TRNA-queuosine biosynthesis in Pediococcus argentinicus

Class: tRNA modification. Proteins placed by automatic annotation (unreviewed entries).

Member: tRNA-guanosine(34) preQ1 transglycosylase (EC 2.4.2.29). Genes: tgt (IV88_GL000309, A0A0R2NHK5)
  7-aminomethyl-7-carbaguanine + guanosine(34) in tRNA = 7-aminomethyl-7-carbaguanosine(34) in tRNA + guanine [RHEA:24104]
Member: S-adenosylmethionine:tRNA ribosyltransferase-isomerase (EC 2.4.99.17). Genes: queA (IV88_GL000310, A0A0R2NQ17)
  7-aminomethyl-7-carbaguanosine(34) in tRNA + S-adenosyl-L-methionine = epoxyqueuosine(34) in tRNA + adenine + L-methionine + 2 H(+) [RHEA:32155]
